Organism: Intrasporangium chromatireducens Q5-1. Proteins placed by automatic annotation (unreviewed entries).

Sub-pathway: UMP from uracil
Step 1 of 1: uracil phosphoribosyltransferase (EC 2.4.2.9). Genes: upp (N864_09265, W9GTM6)
  UMP + diphosphate = 5-phospho-alpha-D-ribose 1-diphosphate + uracil [RHEA:13017]

Pathway: UMP biosynthesis via salvage pathway (pyrimidine metabolism) in Intrasporangium chromatireducens Q5-1.
